MapMan bin: Cytoskeleton organisation > actin and tubulin folding > CCT chaperonin folding complex > subunit epsilon (CCT5)
Species: Brassica oleracea
Database: MapMan bin assignment (PLAZA 5.0)
Identifier: 20.3.1.5
Parent bin: Cytoskeleton organisation > actin and tubulin folding > CCT chaperonin folding complex

Genes assigned to this bin (3):
- BolC5t31296H
- BolC7t42328H
- BolC3t19640H
